Pathway: Bacterial secretion system - Pseudomonas putida DOT-T1E
KEGG pathway ppx03070
Organism: Pseudomonas putida DOT-T1E (Prokaryotes > Bacteria > other Gammaproteobacteria > Pseudomonas)
Projected from a reference pathway through KEGG orthologs, so not all of it need apply to this organism.
Class: Environmental Information Processing > Membrane transport

Gram-negative bacteria secrete a wide range of proteins whose functions include biogenesis of organelles, such as pilli and flagella, nutrient acquisition, virulence, and efflux of drugs and other toxins. Six distinct secretion systems have been shown to mediate protein export through the inner and outer membranes of Gram-negative bacteria. These pathways are highly conserved throughout the Gram-negative bacterial species. In Gram-positive bacteria, secreted proteins are commonly translocated across the single membrane by the Sec pathway or the two-arginine (Tat) pathway.

## Genes
* T1E_3057: outer membrane efflux protein [K12340]
* tolC (T1E_1188): TolC family type I secretion outer membrane protein [K12340]
* T1E_1185: HlyD family secretion protein [K11003]
* cyaB (T1E_1184): Cyclolysin secretion/processing ATP-binding protein [K11004]
* xcpQ (T1E_1682): general secretion pathway protein D [K02453]
* T1E_1630: type II and III secretion system protein [K02453]
* T1E_1683: hypothetical protein [K02452]
* outF (T1E_1680): general secretion pathway protein F [K02455]
* T1E_5216: type II secretion system protein [K02455]
* outG (T1E_1679): general secretion pathway protein G [K02456]
* T1E_1628: type II secretion system protein G [K02456]
* T1E_1629: Type II secretory pathway pseudopilin PulG-like protein [K02456]
* T1E_5215: general secretion pathway protein G [K02456]
* T1E_1653: type II secretion system protein I/J [K02458]
* T1E_1652: hypothetical protein [K02459]
* T1E_0500: general secretion pathway protein K [K02460]
* T1E_1651: general secretion pathway protein L [K02461]
* epsE (T1E_1681): type II secretion system protein E [K02454; EC 7.4.2.8]
* T1E_4437: type II secretion system protein E [K02454; EC 7.4.2.8]
* outE (T1E_1635): type II secretion system protein E [K02454; EC 7.4.2.8]
* secD (T1E_4159): Protein-export membrane protein secD [K03072]
* secF (T1E_4160): preprotein translocase subunit SecF [K03074]
* T1E_1942: preprotein translocase subunit SecE [K03073]
* secY (T1E_3472): Preprotein translocase subunit secY [K03076]
* T1E_4158: preprotein translocase subunit YajC [K03210]
* yidC (T1E_0868): Inner membrane protein oxaA [K03217]
* T1E_4364: Protein translocase subunit secA [K03070; EC 7.4.2.8]
* ftsY (T1E_4672): signal recognition particle-docking protein FtsY [K03110]
* secB (T1E_0183): Protein-export protein secB [K03071]
* ffh (T1E_2839): signal recognition particle protein [K03106; EC 3.6.5.4]
* T1E_0499: twin-arginine translocation protein, TatA/E [K03116]
* T1E_2471: twin arginine translocase protein A [K03116]
* tatB (T1E_2472): sec-independent translocase [K03117]
* tatC (T1E_1944): Sec-independent protein translocase, TatC subunit [K03118]
* T1E_2473: Sec-independent protein translocase, TatC subunit [K03118]
* T1E_2828: polypeptide-transport-associated [K11017]
* shlA (T1E_2827): filamentous hemagglutinin outer membrane protein [K11016]
* traG (T1E_1022): TRAG family protein [K03205; EC 7.4.2.8]
* T1E_3305: vgrG protein [K11904]
* T1E_5159: Rhs element Vgr protein [K11904]
* T1E_4567: Rhs element Vgr protein [K11904]
* T1E_4585: Rhs element Vgr protein [K11904]
* T1E_0033: vgrG protein [K11904]
* T1E_2447: hypothetical protein [K11903]
* hcpC (T1E_2490): hcp protein [K11903]
* T1E_0048: hypothetical protein [K11906]
* T1E_0417: hypothetical protein [K11906]
* T1E_2453: hypothetical protein [K11906]
* T1E_0408: ImcF domain-containing protein [K11891]
* T1E_0057: hypothetical protein [K11891]
* ompA (T1E_2448): OmpA domain-containing protein [K11891]
* T1E_2450: ImcF domain-containing protein [K11891]
* T1E_0046: hypothetical protein [K11892]
* T1E_0419: hypothetical protein [K11892]
* T1E_2451: hypothetical protein [K11892]
* T1E_5158: hypothetical protein [K11892]
* clpB5 (T1E_2454): Chaperone protein clpB [K11907]
